Sphingolipid metabolism in Fusarium ambrosium

Class: Lipid metabolism. Proteins placed by automatic annotation (unreviewed entries).

Member: sphingolipid 4-desaturase (EC 1.14.19.17). Genes: CDV31_000459 (A0A428V2J3)
  an N-acylsphinganine + 2 Fe(II)-[cytochrome b5] + O2 + 2 H(+) = an N-acylsphing-4-enine + 2 Fe(III)-[cytochrome b5] + 2 H2O [RHEA:46544]
Other members. Genes: CDV31_009985 (A0A428TRC8), CDV31_007362 (A0A428U789), CDV31_002840 (A0A428UVJ6)
